Pathway: Oxytocin signaling pathway - Rhinopithecus roxellana (golden snub-nosed monkey)
KEGG pathway rro04921
Organism: Rhinopithecus roxellana (golden snub-nosed monkey) (Eukaryotes > Animals > Mammals > Primates)
Derived from the reference map by orthology, which does not show that the pathway is active here.
Class: Organismal Systems > Endocrine system

Interactions and regulation (reference wiring, genes placed by orthology):
  Key: -> activation, -| inhibition, => induced expression, =| repressed expression, --- binding, -+- dissociation, ..> indirect effect, -/- lost interaction, ... state change.
  MAP2K5 -> MAPK7 (phosphorylation)
  MAPK7 => PTGS2; MEF2C; JUN; CCND1; FOS; ELK1
  OXT -> OXTR
  OXTR -> GNAQ; GNAS/104663799 [GNAS]; GNAI3 group (GNAI3, GNAI2, GNAI1, GNAO1); CACNA1C group (CACNA1C, CACNA1D, CACNA1F, CACNA1S, CACNB1, CACNB2, CACNB3, CACNB4, CACNA2D1, CACNA2D2, CACNA2D3, CACNA2D4, CACNG1, CACNG2, CACNG3, CACNG4, CACNG5, CACNG6, CACNG7, CACNG8)
  OXTR -> RHOA (indirect effect)
  GNAQ -> HRAS/KRAS/NRAS; PLCB4 group (PLCB4, PLCB2, PLCB1, PLCB3)
  GNAQ -| KCNJ2 group (KCNJ2, KCNJ12, KCNJ4, KCNJ14, 104659148 [KCNJ12_18])
  HRAS/KRAS/NRAS -> RAF1
  RAF1 -> MAP2K1/MAP2K2 (phosphorylation)
  MAP2K1/MAP2K2 -> MAPK1/MAPK3 (phosphorylation)
  MAPK1/MAPK3 -> PLA2G4A group (PLA2G4A, PLA2G4F, PLA2G4B, PLA2G4E, PLA2G4D, PLA2G4C, 115897634 [PLA2G4]) (phosphorylation)
  MAPK1/MAPK3 => PTGS2; MEF2C; JUN; CCND1; FOS; ELK1
  PLA2G4A group -> Arachidonate
  PLCB4 group -> Diacylglycerol; D-myo-Inositol 1,4,5-trisphosphate
  D-myo-Inositol 1,4,5-trisphosphate -> ITPR1/ITPR2/ITPR3
  Diacylglycerol -> PRKCA/PRKCB/PRKCG
  PRKCA/PRKCB/PRKCG -> CD38; EEF2K
  PRKCA/PRKCB/PRKCG -> RAF1 (phosphorylation)
  CD38 -> Cyclic ADP-ribose
  Cyclic ADP-ribose -> TRPM2; RYR1/RYR2/RYR3
  EEF2K -| EEF2 (phosphorylation)
  RHOA -> ROCK1/ROCK2
  ROCK1/ROCK2 -| PPP1CA group (PPP1CA, PPP1CB, PPP1CC, PPP1R12A, PPP1R12B, PPP1R12C) (phosphorylation)
  PPP1CA group -> MYL6 group (MYL6, MYL6B, MYL9, 104662579 [MYL6], 104667508 [MYL6], 104679302 [MYL6], 104682717 [MYL6], 115893854 [MYL6]) (dephosphorylation)
  GNAI3 group -> KCNJ3 group (KCNJ3, KCNJ6, KCNJ9, KCNJ5)
  GNAI3 group -| ADCY1 group (ADCY1, ADCY2, ADCY3, ADCY4, ADCY5, ADCY6, ADCY7, ADCY8, ADCY9)
  GNAI3 group -> PLCB4 group; PIK3CG/PIK3R5/PIK3R6; SRC/115895854 [SRC] (indirect effect)
  ADCY1 group -> 3',5'-Cyclic AMP
  3',5'-Cyclic AMP -> PRKACG/PRKACB/104661051 [PKA]
  PIK3CG/PIK3R5/PIK3R6 -> EGFR (indirect effect)
  EGFR -> MAPK1/MAPK3 (indirect effect)
  MAPK1/MAPK3 => CDKN1A
  PLCB4 group -> EGFR (indirect effect)
  SRC/115895854 [SRC] -> EGFR (indirect effect)
  GNAS/104663799 [GNAS] -> ADCY1 group
  Calcium cation -> PRKCA/PRKCB/PRKCG; CALML6 group (CALML6, CALML4, CALM2, CALML5, CALML3, CALM1, CALM3, 104656871 [CALM], 104662055 [CALM], 104674211 [CALM], 104680741 [CALM])
  CALML6 group -> PPP3CA group (PPP3CA, PPP3CC, PPP3CB, PPP3R2, PPP3R1, 104653917 [PPP3R]); CAMKK2; CAMK1G group (CAMK1G, CAMK1D, CAMK1, CAMK2G, CAMK2A, CAMK2B, CAMK2D, CAMK4); MYLK2 group (MYLK2, MYLK, MYLK3, MYLK4)
  PPP3CA group -> NFATC1 group (NFATC1, NFATC2, NFATC3, NFATC4) (dephosphorylation)
  NFATC1 group => PTGS2; RGS2; RCAN1
  CAMK1G group -> NOS3
  NOS3 -> Nitric oxide
  Nitric oxide -> GUCY1A2 group (GUCY1A2, GUCY1A1, GUCY1B1, 104662724 [GUCY1B])
  GUCY1A2 group -> 3',5'-Cyclic GMP
  CAMKK2 -> PRKAA2 group (PRKAA2, PRKAA1, PRKAB1, PRKAB2, PRKAG3, PRKAG2, PRKAG1)
  MYLK2 group -> MYL6 group (phosphorylation)
  NPPA -> NPR1/NPR2
  NPR1/NPR2 -> 3',5'-Cyclic GMP
  ACTG1 group (ACTG1, ACTB, 104657250 [ACTB_G1], 104659174 [ACTB_G1], 104672769 [ACTB_G1], 104681871 [ACTB_G1]) --- MYL6 group

Genes:
  MYLK2 (104653717): myosin light chain kinase 2, skeletal/cardiac muscle [K00907; EC 2.7.11.18]
  MYLK (104655407): myosin light chain kinase, smooth muscle isoform X1 [K00907; EC 2.7.11.18]
  MYLK3 (104655430): myosin light chain kinase 3 isoform X1 [K00907; EC 2.7.11.18]
  MYLK4 (104661238): myosin light chain kinase family member 4 [K00907; EC 2.7.11.18]
  CD38 (104658170): ADP-ribosyl cyclase/cyclic ADP-ribose hydrolase 1 [K01242; EC 3.2.2.6, 2.4.99.20]
  CALML6 (104653554): calmodulin-like protein 6 isoform X2 [K02183]
  104656871: calmodulin-like [K02183]
  104662055: calmodulin [K02183]
  CALML4 (104662590): LOW QUALITY PROTEIN: calmodulin-like protein 4 [K02183]
  CALM2 (104663170): calmodulin-2 [K02183]
  CALML5 (104664834): calmodulin-like protein 5 [K02183]
  CALML3 (104664835): calmodulin-like protein 3 [K02183]
  CALM1 (104670544): calmodulin-1 [K02183]
  CALM3 (104673406): calmodulin-3 [K02183]
  104674211: calmodulin-alpha-like [K02183]
  104680741: calmodulin-alpha-like [K02183]
  PRKCA (104675428): protein kinase C alpha type isoform X1 [K02677; EC 2.7.11.13]
  HRAS (104654600): GTPase HRas isoform X1 [K02833]
  EEF2 (104665430): elongation factor 2 [K03234]
  OXTR (104667476): oxytocin receptor [K04229]
  104661051: LOW QUALITY PROTEIN: cAMP-dependent protein kinase catalytic subunit alpha [K04345; EC 2.7.11.11]
  PRKACG (104662061): cAMP-dependent protein kinase catalytic subunit gamma isoform X1 [K04345; EC 2.7.11.11]
  PRKACB (104677489): cAMP-dependent protein kinase catalytic subunit beta isoform X1 [K04345; EC 2.7.11.11]
  PPP3CA (104663623): serine/threonine-protein phosphatase 2B catalytic subunit alpha isoform isoform X1 [K04348; EC 3.1.3.16]
  PPP3CC (104663969): serine/threonine-protein phosphatase 2B catalytic subunit gamma isoform isoform X1 [K04348; EC 3.1.3.16]
  PPP3CB (104669965): serine/threonine-protein phosphatase 2B catalytic subunit beta isoform isoform X1 [K04348; EC 3.1.3.16]
  EGFR (104675886): LOW QUALITY PROTEIN: epidermal growth factor receptor [K04361; EC 2.7.10.1]
  RAF1 (104673299): RAF proto-oncogene serine/threonine-protein kinase isoform X2 [K04366; EC 2.7.11.1]
  MAP2K1 (104662575): dual specificity mitogen-activated protein kinase kinase 1 [K04368; EC 2.7.12.2]
  MAP2K2 (104665487): dual specificity mitogen-activated protein kinase kinase 2 [K04369; EC 2.7.12.2]
  MAPK1 (104676897): mitogen-activated protein kinase 1 [K04371; EC 2.7.11.24]
  MAPK3 (104681150): LOW QUALITY PROTEIN: mitogen-activated protein kinase 3 [K04371; EC 2.7.11.24]
  ELK1 (104664595): ETS domain-containing protein Elk-1 [K04375]
  FOS (104677590): LOW QUALITY PROTEIN: proto-oncogene c-Fos [K04379]
  NFATC1 (104667797): LOW QUALITY PROTEIN: nuclear factor of activated T-cells, cytoplasmic 1 [K04446]
  JUN (104664278): transcription factor AP-1 [K04448]
  MEF2C (104657758): myocyte-specific enhancer factor 2C isoform X1 [K04454]
  MAP2K5 (104662585): dual specificity mitogen-activated protein kinase kinase 5 isoform X1 [K04463; EC 2.7.12.2]
  MAPK7 (104660707): mitogen-activated protein kinase 7 isoform X3 [K04464; EC 2.7.11.24]
  CCND1 (104677168): G1/S-specific cyclin-D1 [K04503]
  RHOA (104667372): transforming protein RhoA [K04513]
  ROCK1 (104655463): LOW QUALITY PROTEIN: rho-associated protein kinase 1 [K04514; EC 2.7.11.39]
  CAMK2G (104669984): calcium/calmodulin-dependent protein kinase type II subunit gamma isoform X1 [K04515; EC 2.7.11.17]
  CAMK2A (104670410): calcium/calmodulin-dependent protein kinase type II subunit alpha isoform X1 [K04515; EC 2.7.11.17]
  CAMK2B (104671146): calcium/calmodulin-dependent protein kinase type II subunit beta isoform X1 [K04515; EC 2.7.11.17]
  CAMK2D (104676623): calcium/calmodulin-dependent protein kinase type II subunit delta isoform X1 [K04515; EC 2.7.11.17]
  GNAO1 (104664017): guanine nucleotide-binding protein G(o) subunit alpha isoform X1 [K04534]
  GNAI3 (104655987): guanine nucleotide-binding protein G(i) subunit alpha [K04630]
  GNAI2 (104667102): guanine nucleotide-binding protein G(i) subunit alpha-2 isoform X1 [K04630]
  GNAI1 (104673307): guanine nucleotide-binding protein G(i) subunit alpha-1 [K04630]
  GNAS (104663797): guanine nucleotide-binding protein G(s) subunit alpha isoforms XLas isoform X1 [K04632]
  104663799: neuroendocrine secretory protein 55 [K04632]
  GNAQ (104663314): guanine nucleotide-binding protein G(q) subunit alpha [K04634]
  CACNA1C (104659017): voltage-dependent L-type calcium channel subunit alpha-1C isoform X1 [K04850]
  CACNA1D (104672388): voltage-dependent L-type calcium channel subunit alpha-1D isoform X1 [K04851]
  CACNA1F (104661816): voltage-dependent L-type calcium channel subunit alpha-1F isoform X5 [K04853]
  CACNA1S (104661868): LOW QUALITY PROTEIN: voltage-dependent L-type calcium channel subunit alpha-1S [K04857]
  CACNA2D1 (104681577): voltage-dependent calcium channel subunit alpha-2/delta-1 isoform X1 [K04858]
  CACNA2D2 (104667936): voltage-dependent calcium channel subunit alpha-2/delta-2 isoform X1 [K04859]
  CACNA2D3 (104662214): voltage-dependent calcium channel subunit alpha-2/delta-3 isoform X1 [K04860]
  CACNA2D4 (104662537): voltage-dependent calcium channel subunit alpha-2/delta-4 [K04861]
  CACNB1 (104674863): voltage-dependent L-type calcium channel subunit beta-1 isoform X4 [K04862]
  CACNB2 (104662886): voltage-dependent L-type calcium channel subunit beta-2 isoform X2 [K04863]
  CACNB3 (104679736): voltage-dependent L-type calcium channel subunit beta-3 isoform X2 [K04864]
  CACNB4 (104669805): voltage-dependent L-type calcium channel subunit beta-4 isoform X1 [K04865]
  CACNG1 (104675426): voltage-dependent calcium channel gamma-1 subunit [K04866]
  CACNG2 (104682573): voltage-dependent calcium channel gamma-2 subunit [K04867]
  CACNG3 (104665906): voltage-dependent calcium channel gamma-3 subunit [K04868]
  CACNG4 (104675491): voltage-dependent calcium channel gamma-4 subunit [K04869]
  CACNG5 (104675427): voltage-dependent calcium channel gamma-5 subunit [K04870]
  CACNG6 (104676025): voltage-dependent calcium channel gamma-6 subunit isoform X1 [K04871]
  CACNG7 (104676026): voltage-dependent calcium channel gamma-7 subunit isoform X1 [K04872]
  CACNG8 (104676051): voltage-dependent calcium channel gamma-8 subunit [K04873]
  ITPR1 (104664252): inositol 1,4,5-trisphosphate receptor type 1 isoform X1 [K04958]
  ITPR2 (104675331): inositol 1,4,5-trisphosphate receptor type 2 [K04959]
  ITPR3 (104658948): inositol 1,4,5-trisphosphate receptor type 3 [K04960]
  RYR1 (104679962): ryanodine receptor 1 isoform X1 [K04961]
  RYR2 (104679189): ryanodine receptor 2 isoform X1 [K04962]
  RYR3 (104680383): ryanodine receptor 3 isoform X1 [K04963]
  TRPM2 (104659939): transient receptor potential cation channel subfamily M member 2 isoform X1 [K04977; EC 3.6.1.13]
  KCNJ2 (104654043): inward rectifier potassium channel 2 [K04996]
  KCNJ3 (104681457): G protein-activated inward rectifier potassium channel 1 isoform X1 [K04997]
  KCNJ4 (104682536): inward rectifier potassium channel 4 [K04998]
  KCNJ5 (104653970): G protein-activated inward rectifier potassium channel 4 [K04999]
  KCNJ6 (104678253): G protein-activated inward rectifier potassium channel 2 [K05000]
  KCNJ9 (104660408): G protein-activated inward rectifier potassium channel 3 [K05002]
  104659148: ATP-sensitive inward rectifier potassium channel 12-like [K05005]
  KCNJ12 (104674708): ATP-sensitive inward rectifier potassium channel 12 [K05005]
  KCNJ14 (104666570): ATP-sensitive inward rectifier potassium channel 14 [K05007]
  OXT (104674615): oxytocin-neurophysin 1 [K05243]
  ACTG1 (104654953): actin, cytoplasmic 2 [K05692]
  104657250: actin, cytoplasmic 1-like [K05692]
  104659174: actin, cytoplasmic 1 [K05692]
  ACTB (104665228): actin, cytoplasmic 1 [K05692]
  104672769: actin, cytoplasmic 1 [K05692]
  104681871: actin, cytoplasmic 2-like [K05692]
  SRC (104655840): proto-oncogene tyrosine-protein kinase Src [K05704; EC 2.7.10.2]
  115895854: proto-oncogene tyrosine-protein kinase Src-like [K05704; EC 2.7.10.2]
  PLCB4 (104655777): 1-phosphatidylinositol 4,5-bisphosphate phosphodiesterase beta-4 isoform X1 [K05858; EC 3.1.4.11]
  PLCB2 (104659669): 1-phosphatidylinositol 4,5-bisphosphate phosphodiesterase beta-2 isoform X1 [K05858; EC 3.1.4.11]
  PLCB1 (104668296): 1-phosphatidylinositol 4,5-bisphosphate phosphodiesterase beta-1 isoform X1 [K05858; EC 3.1.4.11]
  PLCB3 (104673127): 1-phosphatidylinositol 4,5-bisphosphate phosphodiesterase beta-3 [K05858; EC 3.1.4.11]
  CAMK4 (104677657): calcium/calmodulin-dependent protein kinase type IV [K05869; EC 2.7.11.17]
  104653917: calcineurin subunit B type 1 [K06268]
  PPP3R2 (104670806): calcineurin subunit B type 2 [K06268]
  PPP3R1 (104675975): calcineurin subunit B type 1 isoform X1 [K06268]
  PPP1CA (104664823): serine/threonine-protein phosphatase PP1-alpha catalytic subunit [K06269; EC 3.1.3.16]
  PPP1CB (104668466): serine/threonine-protein phosphatase PP1-beta catalytic subunit [K06269; EC 3.1.3.16]
  PPP1CC (104675136): serine/threonine-protein phosphatase PP1-gamma catalytic subunit [K06269; EC 3.1.3.16]
  PPP1R12A (104675773): protein phosphatase 1 regulatory subunit 12A isoform X1 [K06270]
  CDKN1A (104682880): cyclin-dependent kinase inhibitor 1 [K06625]
  PRKAA2 (104664292): 5'-AMP-activated protein kinase catalytic subunit alpha-2 [K07198; EC 2.7.11.31]
  PRKAA1 (104676941): 5'-AMP-activated protein kinase catalytic subunit alpha-1 isoform X1 [K07198; EC 2.7.11.31]
  PRKAB1 (104666241): 5'-AMP-activated protein kinase subunit beta-1 isoform X1 [K07199]
  PRKAB2 (104678672): 5'-AMP-activated protein kinase subunit beta-2 [K07199]
  PRKAG3 (104660035): 5'-AMP-activated protein kinase subunit gamma-3 isoform X2 [K07200]
  PRKAG2 (104678710): 5'-AMP-activated protein kinase subunit gamma-2 isoform X3 [K07200]
  PRKAG1 (104679727): 5'-AMP-activated protein kinase subunit gamma-1 isoform X1 [K07200]
  CAMKK2 (104666273): calcium/calmodulin-dependent protein kinase kinase 2 isoform X1 [K07359; EC 2.7.11.17]
  KRAS (104670041): GTPase KRas isoform X1 [K07827]
  NRAS (104669078): GTPase NRas [K07828]
  ADCY1 (104671165): adenylate cyclase type 1 isoform X1 [K08041; EC 4.6.1.1]
  ADCY2 (104674083): adenylate cyclase type 2 isoform X1 [K08042; EC 4.6.1.1]
  ADCY3 (104658457): adenylate cyclase type 3 isoform X1 [K08043; EC 4.6.1.1]
  ADCY4 (104662674): adenylate cyclase type 4 isoform X1 [K08044; EC 4.6.1.1]
  ADCY5 (104668142): adenylate cyclase type 5 [K08045; EC 4.6.1.1]
  ADCY6 (104654871): adenylate cyclase type 6 [K08046; EC 4.6.1.1]
  ADCY7 (104672569): adenylate cyclase type 7 isoform X1 [K08047; EC 4.6.1.1]
  ADCY8 (104675683): adenylate cyclase type 8 isoform X1 [K08048; EC 4.6.1.1]
  ADCY9 (104672288): adenylate cyclase type 9 isoform X1 [K08049; EC 4.6.1.1]
  EEF2K (104682093): eukaryotic elongation factor 2 kinase [K08292; EC 2.7.11.20]
  CAMK1G (104664168): calcium/calmodulin-dependent protein kinase type 1G [K08794; EC 2.7.11.17]
  CAMK1D (104664882): calcium/calmodulin-dependent protein kinase type 1D isoform X1 [K08794; EC 2.7.11.17]
  CAMK1 (104667164): calcium/calmodulin-dependent protein kinase type 1 isoform X1 [K08794; EC 2.7.11.17]
  PTGS2 (104664377): prostaglandin G/H synthase 2 [K11987; EC 1.14.99.1]
  GUCY1A2 (104655958): guanylate cyclase soluble subunit alpha-2 isoform X1 [K12318; EC 4.6.1.2]
  GUCY1A1 (104658100): guanylate cyclase soluble subunit alpha-1 isoform X1 [K12318; EC 4.6.1.2]
  GUCY1B1 (104658102): guanylate cyclase soluble subunit beta-1 isoform X1 [K12319; EC 4.6.1.2]
  104662724: LOW QUALITY PROTEIN: guanylate cyclase soluble subunit beta-2-like [K12319; EC 4.6.1.2]
  NPR1 (104663522): atrial natriuretic peptide receptor 1 isoform X1 [K12323; EC 4.6.1.2]
  NPR2 (104672382): atrial natriuretic peptide receptor 2 [K12324; EC 4.6.1.2]
  PPP1R12B (104674509): protein phosphatase 1 regulatory subunit 12B isoform X4 [K12329]
  NPPA (104657551): natriuretic peptides A [K12334]
  104662579: myosin light polypeptide 6-like [K12751]
  104667508: myosin light polypeptide 6 [K12751]
  MYL6 (104673688): myosin light polypeptide 6 isoform X2 [K12751]
  MYL6B (104673689): myosin light chain 6B isoform X1 [K12751]
  104679302: myosin light polypeptide 6-like [K12751]
  104682717: myosin light polypeptide 6-like [K12751]
  115893854: myosin light polypeptide 6-like [K12751]
  MYL9 (104680548): myosin regulatory light polypeptide 9 [K12755]
  NOS3 (104675393): nitric oxide synthase, endothelial [K13242; EC 1.14.13.39]
  PLA2G4A (104664371): cytosolic phospholipase A2 isoform X1 [K16342; EC 3.1.1.4]
  PLA2G4F (104665267): cytosolic phospholipase A2 zeta [K16342; EC 3.1.1.4]
  PLA2G4B (104666910): cytosolic phospholipase A2 beta [K16342; EC 3.1.1.4]
  PLA2G4E (104666913): cytosolic phospholipase A2 epsilon isoform X1 [K16342; EC 3.1.1.4]
  PLA2G4D (104666914): cytosolic phospholipase A2 delta [K16342; EC 3.1.1.4]
  PLA2G4C (104673480): cytosolic phospholipase A2 gamma [K16342; EC 3.1.1.4]
  115897634: cytosolic phospholipase A2 zeta-like [K16342; EC 3.1.1.4]
  NFATC2 (104662367): nuclear factor of activated T-cells, cytoplasmic 2 isoform X1 [K17332]
  NFATC3 (104655599): nuclear factor of activated T-cells, cytoplasmic 3 isoform X1 [K17333]
  NFATC4 (104662672): nuclear factor of activated T-cells, cytoplasmic 4 isoform X1 [K17334]
  ROCK2 (104675191): rho-associated protein kinase 2 isoform X5 [K17388; EC 2.7.11.39]
  PPP1R12C (104674755): protein phosphatase 1 regulatory subunit 12C isoform X1 [K17457]
  RCAN1 (104658768): calcipressin-1 isoform X1 [K17901]
  RGS2 (104671897): regulator of G-protein signaling 2 [K18154]
  PRKCB (104665907): protein kinase C beta type isoform X1 [K19662; EC 2.7.11.13]
  PRKCG (104676027): protein kinase C gamma type isoform X1 [K19663; EC 2.7.11.13]
  PIK3CG (104677402): phosphatidylinositol 4,5-bisphosphate 3-kinase catalytic subunit gamma isoform [K21289; EC 2.7.1.153]
  PIK3R5 (104658283): phosphoinositide 3-kinase regulatory subunit 5 isoform X1 [K21290]
  PIK3R6 (104658296): phosphoinositide 3-kinase regulatory subunit 6 [K21290]
